# Protein modification > phosphorylation > TKL protein kinase superfamily > LRR-X protein kinase families > protein kinase (LRR-Xb)

Organism: Spirodela polyrhiza
Source: MapMan bin assignment (MapMan store resource 545)

Genes assigned to this bin (9):
spipo0g0037300, spipo12g0024900, spipo14g0003200, spipo1g0049700, spipo21g0015200, spipo2g0092400, spipo4g0050100, spipo8g0004800, spipo9g0040600

Identifier: 18.4.1.10.2
Parent bin: Protein modification > phosphorylation > TKL protein kinase superfamily > LRR-X protein kinase families
